Organism: Physcomitrella patens
Source: MossCyc enzyme list, placed on PMN pathways by enzyme name (computationally predicted pathway/genome database)

Steps:
1. UDP-α-D-glucose + a 1,3-β-D-glucan => a 1,3-β-D-glucan + UDP (EC 2.4.1.34)
   enzyme: callose synthase, encoded by Pp3c9_4140, Pp3c20_20533, Pp3c20_20530, Pp3c10_19330, Pp3c25_6500, Pp3c25_6507, Pp3c23_14232, Pp3c23_14230, Pp3c4_17850, Pp3c4_17856, Pp3c4_1790, Pp3c4_15060, Pp3c24_1600, Pp3c24_1607, Pp3c10_20867, Pp3c15_22960, Pp3c10_20860, Pp3c10_16400, Pp3c10_16403, Pp3c9_4143

Genes (20): Pp3c9_4140, Pp3c20_20533, Pp3c20_20530, Pp3c10_19330, Pp3c25_6500, Pp3c25_6507, Pp3c23_14232, Pp3c23_14230, Pp3c4_17850, Pp3c4_17856, Pp3c4_1790, Pp3c4_15060, Pp3c24_1600, Pp3c24_1607, Pp3c10_20867, Pp3c15_22960, Pp3c10_20860, Pp3c10_16400, Pp3c10_16403, Pp3c9_4143

Pathway name: 1,3-β-D-glucan biosynthesis

Identifier: PWY-6773
Synonyms: callose biosynthesis
Pathway class: Polysaccharide Biosynthesis
Evidence in the reference record: computational

Summary (from the reference record of this pathway):
Cell walls of higher plants contain callose, which is a linear homopolysaccharide made up a 1,3-β-D-glucan with β-1,6 branches. Callose plays an important role in many processes associated with plant development and in response to environmental stimuli in the form of abiotic and biotic stresses. Callose is also a transitory component of cell plate involved in the formation of new walls during cell division. It is a structural component of plasmodesmatal canals, and is also found in developing cell walls of fibre cells and cotton seed hairs [PMID 19410266]. The source for the sugar units for callose biosynthesis is UDP-D-glucose, and the main enzyme in callose biosynthesis is callose synthase. The molecular mechanism underlying callose biosynthesis is still poorly understood. Molecular studies have revealed a set of genes in Arabidopsis genome that catalyze and degrade callose [PMID 19286936]. 12 glucan synthase like (GSL) genes appear to be involved in male gametogenesis in Arabidopsis [PMID 18315544]. Two genes, GSL1 and GSL5, are also known to play a role in pollen development and fertility [PMID 16021399]. Callose is degraded by β-1,3-glucanases [PMID 11785931]. See [PMID 19816126] for a review.
